# Arginine and proline metabolism - Spirosoma radiotolerans
KEGG pathway srd00330
Organism: Spirosoma radiotolerans (Prokaryotes > Bacteria > Bacteroidota > Spirosoma)
Genes are placed on KEGG's reference pathway by orthology. The organism may not use every step.
Only part of this genome's gene assignments is listed here.
Class: Metabolism > Amino acid metabolism

[Proline metabolism (module M00972, complete in this genome)]
1. L-Ornithine <=> L-Glutamate 5-semialdehyde. L-Ornithine + 2-Oxoglutarate <=> L-Glutamate 5-semialdehyde + L-Glutamate (R00667, EC 2.6.1.13). Catalysed by ornithine--oxo-acid transaminase: rocD (SD10_03520).
2. L-Glutamate 5-semialdehyde <=> (S)-1-Pyrroline-5-carboxylate. L-Glutamate 5-semialdehyde <=> (S)-1-Pyrroline-5-carboxylate + H2O (R03314). Non-enzymatic.
3. (S)-1-Pyrroline-5-carboxylate <=> L-Proline. L-Proline + NAD+ <=> (S)-1-Pyrroline-5-carboxylate + NADH + H+ (R01248, EC 1.5.1.2). Catalysed by pyrroline-5-carboxylate reductase: SD10_23130. Alternatively: L-Proline + NADP+ <=> (S)-1-Pyrroline-5-carboxylate + NADPH + H+ (R01251, EC 1.5.1.2). Catalysed by pyrroline-5-carboxylate reductase: SD10_23130.
4. L-Proline => (S)-1-Pyrroline-5-carboxylate. L-Proline + Quinone <=> (S)-1-Pyrroline-5-carboxylate + Hydroquinone (R01253, EC 1.5.5.2). Catalysed by proline dehydrogenase: SD10_25525.

[Proline biosynthesis, glutamate => proline (module M00015, complete in this genome)]
1. L-Glutamate => L-Glutamyl 5-phosphate. ATP + L-Glutamate <=> ADP + L-Glutamyl 5-phosphate (R00239, EC 2.7.2.11). Catalysed by glutamate 5-kinase: SD10_05520.
2. L-Glutamyl 5-phosphate => L-Glutamate 5-semialdehyde. L-Glutamate 5-semialdehyde + Orthophosphate + NADP+ <=> L-Glutamyl 5-phosphate + NADPH + H+ (R03313, EC 1.2.1.41). Catalysed by glutamate-5-semialdehyde dehydrogenase: SD10_05515.
3. L-Glutamate 5-semialdehyde <=> (S)-1-Pyrroline-5-carboxylate. L-Glutamate 5-semialdehyde <=> (S)-1-Pyrroline-5-carboxylate + H2O (R03314). Non-enzymatic.
4. (S)-1-Pyrroline-5-carboxylate <=> L-Proline. Reaction R01251 (SD10_23130), as in step 3 of module M00972.

[GABA biosynthesis, eukaryotes, putrescine => GABA (module M00135, partly present)]
1. Putrescine => N-Acetylputrescine. Reaction R01156.
2. N-Acetylputrescine => N4-Acetylaminobutanal. N-Acetylputrescine + H2O + Oxygen <=> N4-Acetylaminobutanal + Ammonia + Hydrogen peroxide (R04025, EC 1.4.3.4). Catalysed by monoamine oxidase: SD10_01245.
3. N4-Acetylaminobutanal => 4-Acetamidobutanoate. N4-Acetylaminobutanal + NAD+ + H2O <=> 4-Acetamidobutanoate + NADH + H+ (R05050, EC 1.2.1.3). Catalysed by aldehyde dehydrogenase (NAD+): SD10_11145.
4. 4-Acetamidobutanoate => 4-Aminobutanoate. Reaction R01987.

[Further reactions]
L-Arginine => Agmatine. L-Arginine <=> Agmatine + CO2 (R00566, EC 4.1.1.19). Catalysed by arginine decarboxylase: SD10_26990.
L-Glutamate 5-semialdehyde => L-Glutamate. L-Glutamate 5-semialdehyde + NADP+ + H2O <=> L-Glutamate + NADPH + H+ (R13148, EC 1.2.1.88). Catalysed by 1-pyrroline-5-carboxylate dehydrogenase: SD10_27035.
4-Guanidinobutanamide => 4-Guanidinobutanoate. 4-Guanidinobutanamide + H2O <=> 4-Guanidinobutanoate + Ammonia (R03180, EC 3.5.1.4). Catalysed by amidase: SD10_07005, SD10_16030, SD10_20115.
Agmatine => N-Carbamoylputrescine. Agmatine + H2O <=> N-Carbamoylputrescine + Ammonia (R01416, EC 3.5.3.12). Catalysed by agmatine deiminase: SD10_18610.
N-Carbamoylputrescine => Putrescine. N-Carbamoylputrescine + H2O <=> Putrescine + CO2 + Ammonia (R01152, EC 3.5.1.53). Catalysed by N-carbamoylputrescine amidase: SD10_08820.
4-Aminobutyraldehyde => 4-Aminobutanoate. 4-Aminobutyraldehyde + NADP+ + H2O <=> 4-Aminobutanoate + NADPH + H+ (R01986, EC 1.2.1.3). Catalysed by aldehyde dehydrogenase (NAD+): SD10_11145.
4-Aminobutyraldehyde => 4-Aminobutanoate. 4-Aminobutyraldehyde + NAD+ + H2O <=> 4-Aminobutanoate + NADH + H+ (R02549, EC 1.2.1.3). Catalysed by aldehyde dehydrogenase (NAD+): SD10_11145.
Carboxyspermidine => Spermidine. Carboxyspermidine <=> Spermidine + CO2 (R09081, EC 4.1.1.96). Catalysed by carboxynorspermidine decarboxylase: SD10_19600.
Agmatine => N1-[(S)-3-amino-3-carboxypropyl]agmatine. N1-[(S)-3-amino-3-carboxypropyl]agmatine + NADP+ + H2O <=> Agmatine + L-Aspartate 4-semialdehyde + NADPH + H+ (R13291, EC 1.5.1.55). Catalysed by carboxyaminopropylagmatine dehydrogenase: SD10_19585.
Creatinine <=> Creatine. Creatinine + H2O <=> Creatine (R01884, EC 3.5.2.10). Catalysed by creatinine amidohydrolase: SD10_11650.
Creatinine => N-Methylhydantoin. Creatinine + H2O <=> N-Methylhydantoin + Ammonia (R02922, EC 3.5.4.21). Catalysed by cytosine/creatinine deaminase: SD10_25460.
L-Glutamate 5-semialdehyde => L-Glutamate. L-Glutamate 5-semialdehyde + NAD+ + H2O <=> L-Glutamate + NADH + H+ (R00245, EC 1.2.1.88). Catalysed by 1-pyrroline-5-carboxylate dehydrogenase: SD10_27035.
(S)-1-Pyrroline-5-carboxylate => L-Glutamate. (S)-1-Pyrroline-5-carboxylate + NAD+ + 2 H2O <=> L-Glutamate + NADH + H+ (R00707, EC 1.2.1.88). Catalysed by 1-pyrroline-5-carboxylate dehydrogenase: SD10_27035.
L-1-Pyrroline-3-hydroxy-5-carboxylate => Hydroxyproline. Hydroxyproline + NAD+ <=> L-1-Pyrroline-3-hydroxy-5-carboxylate + NADH + H+ (R03291, EC 1.5.1.2). Catalysed by pyrroline-5-carboxylate reductase: SD10_23130.
L-1-Pyrroline-3-hydroxy-5-carboxylate => Hydroxyproline. Hydroxyproline + NADP+ <=> L-1-Pyrroline-3-hydroxy-5-carboxylate + NADPH + H+ (R03293, EC 1.5.1.2). Catalysed by pyrroline-5-carboxylate reductase: SD10_23130.
L-4-Hydroxyglutamate semialdehyde => L-erythro-4-Hydroxyglutamate. L-erythro-4-Hydroxyglutamate + NADH + H+ <=> L-4-Hydroxyglutamate semialdehyde + NAD+ + H2O (R05051, EC 1.2.1.88). Catalysed by 1-pyrroline-5-carboxylate dehydrogenase: SD10_27035.
L-erythro-4-Hydroxyglutamate => (4R)-4-Hydroxy-2-oxoglutarate. L-erythro-4-Hydroxyglutamate + 2-Oxoglutarate <=> (4R)-4-Hydroxy-2-oxoglutarate + L-Glutamate (R05052, EC 2.6.1.1). Catalysed by aspartate aminotransferase: SD10_23855.
L-1-Pyrroline-3-hydroxy-5-carboxylate => L-erythro-4-Hydroxyglutamate. L-1-Pyrroline-3-hydroxy-5-carboxylate + NAD+ + 2 H2O <=> L-erythro-4-Hydroxyglutamate + NADH + H+ (R04444, EC 1.2.1.88). Catalysed by 1-pyrroline-5-carboxylate dehydrogenase: SD10_27035.
L-1-Pyrroline-3-hydroxy-5-carboxylate => L-erythro-4-Hydroxyglutamate. L-1-Pyrroline-3-hydroxy-5-carboxylate + NADP+ + 2 H2O <=> L-erythro-4-Hydroxyglutamate + NADPH + H+ (R04445, EC 1.2.1.88). Catalysed by 1-pyrroline-5-carboxylate dehydrogenase: SD10_27035.
Carboxynorspermidine => Norspermidine. Carboxynorspermidine <=> Norspermidine + CO2 (R09082, EC 4.1.1.96). Catalysed by carboxynorspermidine decarboxylase: SD10_19600.

[Modules complete in this genome]
Proline biosynthesis, glutamate => proline (M00015)
Proline degradation, proline => glutamate (M00970)
Proline metabolism (M00972)
